Lipoprotein biosynthesis (signal peptide cleavage) in Pseudidiomarina halophila

Class: Protein modification. Proteins placed by automatic annotation (unreviewed entries).

Other members. Genes: lspA (CWI69_00555, A0A432XYX8)
